Organism: Setaria viridis
Source: MapMan bin assignment (PLAZA 5.0)

Large component ECR1 (1):
- LOC117858615 (NEDD8-activating enzyme E1 catalytic subunit)

Small component AXR1/AXL (1):
LOC117839858

MapMan bin: Protein homeostasis > ubiquitin-proteasome system > ubiquitin-fold protein conjugation > RUB/NEDD8 conjugation (neddylation) > RUB activating E1 heterodimer
Identifier: 19.2.2.3.2
Parent bin: Protein homeostasis > ubiquitin-proteasome system > ubiquitin-fold protein conjugation > RUB/NEDD8 conjugation (neddylation)
Child terms with annotated genes: Protein homeostasis > ubiquitin-proteasome system > ubiquitin-fold protein conjugation > RUB/NEDD8 conjugation (neddylation) > RUB activating E1 heterodimer > large component ECR1 (1); Protein homeostasis > ubiquitin-proteasome system > ubiquitin-fold protein conjugation > RUB/NEDD8 conjugation (neddylation) > RUB activating E1 heterodimer > small component AXR1/AXL (1)
